Sulfur relay system - Antrostomus carolinensis (chuck-will's-widow)
KEGG pathway acar04122
Organism: Antrostomus carolinensis (chuck-will's-widow) (Eukaryotes > Animals > Birds > other Neoaves)
Projected from a reference pathway through KEGG orthologs, so not all of it need apply to this organism.
Only part of this genome's gene assignments is listed here.
Class: Genetic Information Processing > Folding, sorting and degradation

[Interactions and regulation (reference wiring, genes placed by orthology)]
  NFS1 activates MPST.
  MPST activates MOCS3.
  NFS1 activates MOCS3.
  URM1 activates MOCS3.
  104522473 [MOCS2B] binds MOCS3 and 104522474 [MOCS2A].

[Genes]
  MPST (104520857): 3-mercaptopyruvate sulfurtransferase [K01011; EC 2.8.1.1, 2.8.1.2]
  104522473: molybdopterin synthase catalytic subunit [K03635; EC 2.8.1.12]
  NFS1 (104521354): cysteine desulfurase [K04487; EC 2.8.1.7]
  MOCS3 (104517653): adenylyltransferase and sulfurtransferase [K11996; EC 2.7.7.80, 2.8.1.11]
  URM1 (104532552): ubiquitin related modifier 1 [K12161]
  104522474: molybdopterin synthase sulfur carrier subunit [K21232]
